L-histidine degradation into L-glutamate in Pseudonocardia asaccharolytica DSM 44247 = NBRC 16224

Class: Amino-acid degradation. Proteins placed by automatic annotation (unreviewed entries).

Sub-pathway: N-formimidoyl-L-glutamate from L-histidine
Step 1 of 3: histidine ammonia-lyase (EC 4.3.1.3). Genes: hutH (PA7_11730, A0A511CXQ0)
  L-histidine = trans-urocanate + NH4(+) [RHEA:21232]
Step 2 of 3: urocanate hydratase (EC 4.2.1.49). Genes: hutU (PA7_11720, A0A511CXP9)
  4-imidazolone-5-propanoate = trans-urocanate + H2O [RHEA:13101]
Step 3 of 3: imidazolonepropionase (EC 3.5.2.7). Genes: hutI (PA7_11700, A0A511CYJ8)
  4-imidazolone-5-propanoate + H2O = N-formimidoyl-L-glutamate [RHEA:23660]
